A KEGG organism pathway
Organism: Comamonas aquatica (Prokaryotes > Bacteria > Betaproteobacteria > Comamonas)
The steps and any description are KEGG's general ones. This genome's genes are matched to them by orthology.

[Reactions]
* L-Formylkynurenine => L-Kynurenine. L-Formylkynurenine + H2O <=> Formate + L-Kynurenine (R01959, EC 3.5.1.9). Catalysed by arylformamidase: KAQ61_07390; arylformamidase: kynB (KAQ61_11310).
* 3-Hydroxyanthranilate => Cinnavalininate. 2 3-Hydroxyanthranilate + 4 Oxygen <=> Cinnavalininate + 2 Superoxide + 2 Hydrogen peroxide + 2 H+ (R02670, EC 1.11.1.21). Catalysed by catalase-peroxidase: katG (KAQ61_05915).
* (Indol-3-yl)acetamide => Indole-3-acetate. (Indol-3-yl)acetamide + H2O <=> Indole-3-acetate + Ammonia (R03096, EC 3.5.1.4). Catalysed by amidase: KAQ61_11930.
* Formylanthranilate => Anthranilate. Formylanthranilate + H2O <=> Formate + Anthranilate (R00988, EC 3.5.1.9). Catalysed by arylformamidase: KAQ61_07390; arylformamidase: kynB.
* 2-Oxoadipate => Glutaryl-CoA. 2-Oxoadipate + CoA + NAD+ <=> Glutaryl-CoA + CO2 + NADH + H+ (R01933, EC 1.2.1.-). Catalysed by dihydrolipoyl dehydrogenase: KAQ61_13015, lpdA (KAQ61_07575), lpdA (KAQ61_07675); 2-oxoglutarate dehydrogenase E2 component (dihydrolipoamide succinyltransferase): odhB (KAQ61_07680).
* Glutaryl-CoA => Crotonoyl-CoA. Glutaryl-CoA + Electron-transferring flavoprotein <=> Crotonoyl-CoA + Reduced electron-transferring flavoprotein + CO2 (R02488, EC 1.3.8.6). Catalysed by glutaryl-CoA dehydrogenase: KAQ61_11125.
* Crotonoyl-CoA => (S)-3-Hydroxybutanoyl-CoA. (S)-3-Hydroxybutanoyl-CoA <=> Crotonoyl-CoA + H2O (R03026, EC 4.2.1.17). Catalysed by enoyl-CoA hydratase: KAQ61_13165.
* Acetoacetyl-CoA => Acetyl-CoA. 2 Acetyl-CoA <=> CoA + Acetoacetyl-CoA (R00238, EC 2.3.1.9). Catalysed by acetyl-CoA C-acetyltransferase: KAQ61_13455, KAQ61_16730, KAQ61_00295, KAQ61_06710, KAQ61_09595.
* 5-Hydroxy-N-formylkynurenine => 5-Hydroxykynurenine. 5-Hydroxy-N-formylkynurenine + H2O <=> 5-Hydroxykynurenine + Formate (R04911, EC 3.5.1.9). Catalysed by arylformamidase: KAQ61_07390; arylformamidase: kynB.

The pathway described above: Tryptophan metabolism - Comamonas aquatica
KEGG pathway caqt00380
Class: Metabolism > Amino acid metabolism
